Organism: Mus musculus (translated from human by orthology)
Evidence: text mining, prediction, high-throughput screens or automatic expansion of pathway diagrams; not curated as such by hand

Text-mined or predicted regulation:
Nr1i2 (Nuclear receptor subfamily 1 group I member 2) induces transcription of [this gene product] [ExTRI, GEREDB; PMID 14978251, 15541768, 17595319, 17687072]
Nr1i3 (Nuclear receptor subfamily 1 group I member 3) induces transcription of [this gene product] [ExTRI, IntAct, DoRothEA confidence D; PMID 17163485, 17595319]
Vdr (Vitamin D3 receptor) induces transcription of [this gene product] [ExTRI; PMID 14978251, 17163485]
Ar (Androgen receptor) induces transcription of [this gene product] [ExTRI; PMID 9705324]
Cebpa (CCAAT/enhancer-binding protein alpha) represses transcription of [this gene product] [GEREDB, PAZAR, DoRothEA confidence D; PMID 16357103]
Cebpg (CCAAT/enhancer-binding protein gamma) induces transcription of [this gene product] [ExTRI; PMID 9705324]
Esr1 (Estrogen receptor) induces transcription of [this gene product] [ExTRI; PMID 24492894]
Nr1h4 (Bile acid receptor) induces transcription of [this gene product] [ExTRI; PMID 11533040]
Nr5a1 (Steroidogenic factor 1) induces transcription of [this gene product] [ExTRI; PMID 15388788]
Rora (Nuclear receptor ROR-alpha) induces transcription of [this gene product] [ExTRI, IntAct, DoRothEA confidence D; PMID 23211525]
Tbpl1 (TATA box-binding protein-like 1) induces transcription of [this gene product] [ExTRI; PMID 7710689]
Tcf3 induces transcription of [this gene product] [ExTRI; PMID 15826912]
Transcription factors without a cited paper, each regulates transcription of [this gene product]: Atf3, Bcl3, Bhlhe40, Ccnt2, Cebpb, Chd2, Ctcf, E2f1, E2f4, E2f6, Ebf1, Egr1, Elk4, Ep300, Fosl1, Fosl2, Gabpa, Hdac2, Hey1, Hmgn3, Hnf4g, Irf1, Jun, Junb, Jund, Max, Mef2a, Myc, Nfya, Nfyb, Nr2c2, Nrf1, Pax5, Rad21, Rfx5, Six5, Smc3, Sp1, Sp2, Spi1, Srf, Taf7, Tbp, Tcf12, Tcf4, Usf1, Usf2, Yy1, Zeb1 [ENCODE-distal]; Fos [ENCODE-distal, PAZAR, DoRothEA confidence D]; Gata3, Stat1 [PAZAR, DoRothEA confidence D]; Maff, Mafk [ENCODE-distal, ENCODE-proximal]; Mybl2 [ReMap, DoRothEA confidence D]; Rorc [IntAct, DoRothEA confidence D]; Tal1 [ENCODE-distal, ENCODE-proximal, PAZAR, DoRothEA confidence D]

Target: Sult2a4
Identifier: D3Z6M7